One subsystem of AGORA2 Anaerotignum propionicum DSM 1682, a genome-scale metabolic model of Anaerotignum propionicum DSM 1682, version 2.01: 16 reactions and 14 genes.

- L-aspartate + H2O + O2 => Hydrogen peroxide + Ammonium + Oxaloacetate in the cytosol. L-aspartate oxidase (EC 1.4.3.16), encoded by CPRO_RS04030. MetaNetX MNXR81763.
- L-aspartate + Fumarate => H+ + Iminoaspartate + Succinate in the cytosol. L-aspartate oxidase (EC 1.4.3.16), no gene assigned.
- Dihydroxyacetone phosphate + Iminoaspartate => 2 H2O + phosphate + quinolinate(2-) in the cytosol. quinolinate synthase (EC 4.1.99.-), encoded by CPRO_RS04025. MetaNetX MNXR84092.
- 2 H+ + 5-Phospho-alpha-D-ribose 1-diphosphate + quinolinate(2-) => CO2 + Nicotinate D-ribonucleotide + Diphosphate in the cytosol. Nicotinate-Nucleotide Diphosphorylase (Carboxylating) (EC 2.4.2.19), encoded by CPRO_RS04035. Rhea 12736; KEGG R03348; MetaNetX MNXR101980.
- ATP + H+ + Nicotinate D-ribonucleotide => Deamino-NAD+ + Diphosphate in the cytosol. Nicotinate-Nucleotide Adenylyltransferase (EC 2.7.7.1, 2.7.7.18), encoded by CPRO_RS02855. Rhea 22863; KEGG R03005; MetaNetX MNXR101978.
- ATP + Deamino-NAD+ + Ammonium => AMP + H+ + NAD+ + Diphosphate in the cytosol. NAD synthase (nh3) (EC 6.3.1.5, 6.3.5.1), encoded by CPRO_RS11025. Rhea 21191; KEGG R00189; MetaNetX MNXR101897.
- ATP + Deamino-NAD+ + L-glutamine + H2O => AMP + L-glutamate + H+ + NAD+ + Diphosphate in the cytosol. NAD Synthase (Glutamine-Hydrolysing) (EC 6.3.5.1), encoded by CPRO_RS11025. Rhea 24387; KEGG R00257; MetaNetX MNXR97678.
- 5,6-Dimethylbenzimidazole + Nicotinate D-ribonucleotide => N1-(5-Phospho-alpha-D-ribosyl)-5,6-dimethylbenzimidazole + H+ + Nicotinate in the cytosol. Nicotinate-nucleotide dimethylbenzimidazole phosphoribosyltransferase (EC 2.4.2.21), no gene assigned. MetaNetX MNXR3837.
- H+ + Nicotinate + 5-Phospho-alpha-D-ribose 1-diphosphate => Nicotinate D-ribonucleotide + Diphosphate in the cytosol. NAPRTase (EC 2.4.2.11), encoded by CPRO_RS03290. MetaNetX MNXR101910.
- H2O + Nicotinate D-ribonucleotide => Nicotinate D-ribonucleoside + phosphate in the cytosol. Nicotinate D-Ribonucleotide Phosphohydrolase (EC 3.1.3.-, 3.1.3.5), encoded by CPRO_RS03910 or CPRO_RS03905. Rhea 30938; KEGG R03346; MetaNetX MNXR102027.
- H+ + Nicotinate + alpha-D-Ribose 1-phosphate <=> Nicotinate D-ribonucleoside + phosphate in the cytosol. nucleotide phosphatase (EC 2.4.2.1), encoded by CPRO_RS11210 or CPRO_RS00840. MetaNetX MNXR3856.
- L-aspartate + O2 => Hydrogen peroxide + H+ + Iminoaspartate in the cytosol. L-aspartate oxidase (EC 1.4.3.16), encoded by CPRO_RS04030. MetaNetX MNXR81767.
- ATP + NAD+ => ADP + H+ + NADP+ in the cytosol. NAD Kinase (EC 2.7.1.23), encoded by CPRO_RS10025. Rhea 18632; KEGG R00104; MetaNetX MNXR101882.
- dTTP + NAD+ => dTDP + H+ + NADP+ in the cytosol. NAD kinase (dTTP) (EC 2.7.1.23), encoded by CPRO_RS10025. MetaNetX MNXR94325.
- phosphate + N-Ribosylnicotinamide <=> H+ + Nicotinamide + alpha-D-Ribose 1-phosphate in the cytosol. Purine-Nucleoside Phosphorylase (EC 2.4.2.-, 2.4.2.1), encoded by (CPRO_RS00840 or CPRO_RS11210) or CPRO_RS07305. KEGG R02294; MetaNetX MNXR103048.
- H2O + Nicotinamide => Nicotinate + Ammonium in the cytosol. nicotinamidase (EC 3.5.1.19), encoded by CPRO_RS02315 or CPRO_RS07215. MetaNetX MNXR83458.

Subsystem: NAD metabolism